MapMan bin: Protein biosynthesis > ribosome biogenesis > small ribosomal subunit (SSU) > SSU processome > pre-40S ribosomal subunit nuclear export > export factor (Ltv1)
Species: Solanum lycopersicum
Database: MapMan bin assignment (MapMan store resource 539)
Identifier: 17.1.3.2.2.1
Parent bin: Protein biosynthesis > ribosome biogenesis > small ribosomal subunit (SSU) > SSU processome > pre-40S ribosomal subunit nuclear export

Genes assigned to this bin (1):
- LOC101251881 (uncharacterized LOC101251881)
